KBase model GCF_000063445.1: genome-scale metabolic model of Methanocella arvoryzae MRE50

The model has 714 reactions, 728 metabolites and 394 genes. Metabolites by compartment: cytosol 674, extracellular space 54.
The model file names no subsystems; reactions are grouped by the subsystem or pathway that their identifiers have in BiGG, VMH, KEGG or MetaCyc, so a group may be only a fragment of its pathway.

Subsystems (reactions, genes):
- Reactions with no subsystem: 142, 69
- Exchange and demand reactions: 55, 0
- Transport: 39, 22
- Purine metabolism: 31, 22
- Pyrimidine metabolism: 27, 21
- Porphyrin and chlorophyll metabolism: 25, 14
- Glycerophospholipid metabolism: 21, 4
- Phenylalanine, tyrosine and tryptophan biosynthesis: 19, 15
- Lipopolysaccharide biosynthesis: 18, 0
- Glycolysis / Gluconeogenesis: 16, 17
- Glycine, serine and threonine metabolism: 15, 15
- Arginine and proline metabolism: 12, 10
- Methane metabolism: 11, 30
- Ubiquinone and other terpenoid-quinone biosynthesis: 11, 2
- Pantothenate and CoA biosynthesis: 10, 6
- Histidine metabolism: 10, 10
- Terpenoid backbone biosynthesis: 10, 5
- Cysteine and methionine metabolism: 10, 9
- Folate biosynthesis: 10, 2
- Lipopolysaccharide Biosynthesis / Recycling: 10, 0
- Riboflavin metabolism: 9, 5
- Nicotinate and nicotinamide metabolism: 9, 6
- Valine, leucine and isoleucine biosynthesis: 9, 13
- Pentose phosphate pathway: 9, 11
- Alanine, aspartate and glutamate metabolism: 8, 9
- Inorganic Ion Transport and Metabolism: 7, 15
- Thiamine metabolism: 6, 4
- Fatty acid biosynthesis: 6, 3
- Lysine biosynthesis: 6, 2
- Valine, leucine and isoleucine degradation: 6, 2
- Transport, Inner Membrane: 5, 8
- Amino sugar and nucleotide sugar metabolism: 5, 4
- Glyoxylate and dicarboxylate metabolism: 5, 4
- Peptidoglycan biosynthesis: 5, 1
- Fructose and mannose metabolism: 4, 5
- Streptomycin biosynthesis: 4, 7
- Vitamin B6 metabolism: 4, 8
- Starch and sucrose metabolism: 4, 2
- Glycerolipid metabolism: 3, 4
- Fatty Acid Degradation: 3, 1
- Pyruvate metabolism: 3, 3
- Galactose metabolism: 3, 6
- Propanoate metabolism: 3, 3
- Transport, extracellular: 3, 4
- Citrate cycle (TCA cycle): 3, 1
- Cofactor and Prosthetic Group Biosynthesis: 3, 3
- D-Glutamine and D-glutamate metabolism: 3, 0
- Oxidative Phosphorylation: 2, 3
- Phenylalanine metabolism: 2, 3
- Carbon fixation in photosynthetic organisms: 2, 1
- superpathway of chorismate metabolism: 2, 1
- Lysine degradation: 2, 1
- Nitrogen metabolism: 2, 5
- Citric Acid Cycle: 2, 1
- Glutathione metabolism: 2, 1
- adenosylcobalamin biosynthesis II (aerobic): 2, 1
- long-chain fatty acid activation: 2, 1
- Valine, leucine, and isoleucine metabolism: 2, 1
- Ascorbate and aldarate metabolism: 2, 0
- Caffeine metabolism: 2, 0
- Lipid A-core biosynthesis (E. coli K-12): 2, 0
- Cell Envelope Biosynthesis: 2, 0
- beta-Alanine metabolism: 2, 0
- Biosynthesis of siderophore group nonribosomal peptides: 1, 2
- Transport, Vacuolar: 1, 0
- Purine and Pyrimidine Biosynthesis: 1, 2
- Peptidoglycan Metabolism: 1, 1
- Synthesis and degradation of ketone bodies: 1, 1
- Lipoic acid metabolism: 1, 1
- superoxide radicals degradation: 1, 1
- rubber biosynthesis: 1, 1
- heterolactic fermentation: 1, 1
- Butanoate metabolism: 1, 1
- aerobic respiration I (cytochrome c): 1, 1
- Fatty acid elongation: 1, 1
- pyruvate to cytochrome bo oxidase electron transfer: 1, 1
- Carbon fixation pathways in prokaryotes: 1, 1
- Channel-type facilitator: 1, 5
- Nucleotide Metabolism: 1, 1
- arsenic detoxification (mammals): 1, 1
- superpathway of histidine, purine, and pyrimidine biosynthesis: 1, 2
- Transport, Outer Membrane Porin: 1, 1
- sedoheptulose bisphosphate bypass: 1, 2
- superpathway of purine nucleotides de novo biosynthesis II: 1, 1
- Fatty acid activation: 1, 1
- Fatty acid synthesis: 1, 0
- heptadecane biosynthesis: 1, 0
- superpathway of (Kdo)2-lipid A biosynthesis: 1, 0
- Fatty Acid Metabolism: 1, 0
- Central Metabolism: 1, 0
- superpathway of phospholipid biosynthesis I (bacteria): 1, 0
- 1,3-propanediol biosynthesis (engineered): 1, 0
- L-isoleucine degradation I: 1, 0
- Toluene degradation: 1, 0
- One carbon pool by folate: 1, 0
- Alternate Carbon Metabolism: 1, 0
- Pentose and glucuronate interconversions: 1, 0
- trehalose biosynthesis I: 1, 0
- Teichoic acid biosynthesis: 1, 0
- Methionine Metabolism: 1, 0
- D-Alanine metabolism: 1, 0
- L-lysine biosynthesis I: 1, 0
- L-leucine degradation I: 1, 0
- Chloroalkane and chloroalkene degradation: 1, 0
- Threonine and Lysine Metabolism: 1, 0

Biomass reaction GramNegativeBiomass auto biomass: 35.5403 H2O + 40.1102 ATP + 0.00309647 NAD + 0.00309647 NADP + 0.00309647 CoA + 0.00309647 FAD + 0.00309647 Pyridoxal phosphate + 0.00309647 S-Adenosyl-L-methionine + 0.219088 L-Glutamate + 0.00309647 Heme + 0.00309647 Mn2+ + 0.50987 Glycine + 0.00309647 Zn2+ + 0.427934 L-Alanine + 0.135407 GTP + 0.285438 L-Lysine + 0.200831 L-Aspartate + 0.00309647 GSH + 0.00309647 Sulfate + 0.246697 L-Arginine + 0.0841036 CTP + 0.219088 L-Glutamine + 0.179456 L-Serine + 0.00309647 TPP + 0.00309647 Cu2+ + 0.127801 L-Methionine + 0.0908319 UTP + 0.00309647 Ca2+ + 0.0472019 L-Tryptophan + 0.154519 L-Phenylalanine + 0.120677 L-Tyrosine + 0.0761465 L-Cysteine + 0.00309647 Tetrahydrofolate + 0.00309647 Cl- + 0.375389 L-Leucine + 0.0145461 dATP + 0.00309647 Putrescine + 0.0792636 L-Histidine + 0.184355 L-Proline + 0.200831 L-Asparagine + 0.00309647 Co2+ + 0.352233 L-Valine + 0.211073 L-Threonine + 0.00309647 Calomide + 0.00309647 10-Formyltetrahydrofolate + 0.00309647 K+ + 0.00309647 Riboflavin + 0.0174937 dGTP + 0.00309647 Mg + 0.00309647 Spermidine + 0.241799 L-Isoleucine + 0.00309647 5-Methyltetrahydrofolate + 0.0174937 dCTP + 0.0145461 TTP + 0.00309647 Siroheme + 0.0250106 Bactoprenyl diphosphate + 0.00309647 Fe2+ + 0.00309647 fe3 + 0.00309647 ACP + 0.00309647 2-Demethylmenaquinone 8 + 0.0250106 core oligosaccharide lipid A + 0.00309647 Menaquinone 8 + 0.010648 phosphatidylethanolamine dioctadecanoyl + 0.010648 Phosphatidylglycerol dioctadecanoyl + 0.00309647 Ubiquinone-8 + 0.0250106 Peptidoglycan polymer (n subunits) + 0.010648 Diisoheptadecanoylphosphatidylethanolamine + 0.010648 Dianteisoheptadecanoylphosphatidylethanolamine + 0.010648 Diisoheptadecanoylphosphatidylglycerol + 0.010648 Dianteisoheptadecanoylphosphatidylglycerol + 0.010648 Stearoylcardiolipin (B. subtilis) + 0.010648 Isoheptadecanoylcardiolipin (B. subtilis) + 0.010648 Anteisoheptadecanoylcardiolipin (B. subtilis) + Protein biosynthesis + DNA replication + RNA transcription => 40 ADP + 39.9969 Phosphate + 0.484598 PPi + 40 H+ + 0.00309647 Dimethylbenzimidazole + 0.00309647 Cobinamide + Biomass + 0.00309647 apo-ACP + 0.0250106 Peptidoglycan polymer (n-1 subunits)